Organism: Parasitella parasitica. Proteins placed by automatic annotation (unreviewed entries).

Other members. Genes: PARPA_00279.1 scaffold 610 (A0A0B7MUR0)

Pathway: sphingolipid metabolism (lipid metabolism) in Parasitella parasitica.
